FAD biosynthesis in Actinobacillus lignieresii

Class: Cofactor biosynthesis. Proteins placed by automatic annotation (unreviewed entries).

Sub-pathway: FAD from FMN
Step 1 of 1: FAD synthase (EC 2.7.7.2); riboflavin kinase (EC 2.7.1.26). Genes: ribF (NCTC4191_00059, A0A380TQW5)
  FMN + ATP + H(+) = FAD + diphosphate [RHEA:17237]
  riboflavin + ATP = FMN + ADP + H(+) [RHEA:14357]
